Glutamate Metabolism (SMP0087169, PW088188)

Organism: Bos taurus
Category: Metabolite Pathway / Metabolic
Propagated by homology from SMP0000072

Description
Glutamate is one of the non-essential amino acids that is produced by the body. Glutamate is precursor for many nucleic acids and proteins in addition to its role in the central nervous system. It is an excitatory neurotransmitter and has a role in neuronal plasticity, affecting memory and learning. Glutamate plays a role in numerous metabolic pathways. Dysfunctional glutamate metabolism may cause disorders such as: gyrate atrophy, hyperammonemia, γ-hydoxybutyric aciduria, hemolytic anemia, and 5-oxoprolinuria.

Proteins
Alanine aminotransferase 1 (GPT, A4IFH5); 4-aminobutyrate aminotransferase, mitochondrial (ABAT, Q9BGI0); Glutamate decarboxylase 1 (GAD1, Q0VCA1); Glutamate dehydrogenase 1, mitochondrial (GLUD1, Q8HZ49); Delta-1-pyrroline-5-carboxylate dehydrogenase, mitochondrial (ALDH4A1, A7YWE4); Glutamine--fructose-6-phosphate aminotransferase [isomerizing] 2 (GFPT2, Q08DQ2); Glutaminase 2 (GLS2, E1BHZ6); N-acetyl-D-glucosamine kinase (NAGK, Q3SZM9); Glucosamine-phosphate N-acetyltransferase 1 (GNPNAT1, F1N5F5); Glutamine-dependent NAD(+) synthetase (NADSYN1, Q3ZBF0); GMPS protein (GMPS, Q2T9U0); Amidophosphoribosyltransferase (PPAT, F1MV22); Carbamoyl-phosphate synthase 1 (CPS1, F1ML89); Glutathione synthetase (GSS, Q2TBS8); Thioredoxin reductase 2, mitochondrial (TXNRD2, Q9N2I8); Glutamate--cysteine ligase regulatory subunit (GCLM, Q2T9Y6); Glutamate-cysteine ligase catalytic subunit (GCLC, Q32S38); Aspartate aminotransferase, mitochondrial (GOT2, Q3T0Q1); Glutamyl-tRNA synthetase 2, mitochondrial (EARS2, G3N260); Aldehyde dehydrogenase family 8 member A1 (ALDH8A1, A1L594); Glutamine--tRNA ligase (QARS1, Q3MHH4); CAD protein (CAD, F1MVC0)

Metabolites
1-Pyrroline-5-carboxylic acid; 5-Phosphoribosylamine; Acetyl-CoA; Adenosine diphosphate; Adenosine diphosphate ribose; Adenosine monophosphate; Adenosine triphosphate; Ammonia; Carbamoyl phosphate; Carbon dioxide; Carbonic acid; Chitin; Coenzyme A; Fructose 6-phosphate; Glucosamine 6-phosphate; Glutathione; Glycine; Guanosine monophosphate; Hydrogen Ion; L-Alanine; L-Aspartic acid; L-Cysteine; L-Glutamic acid; L-Glutamine; N-Acetyl-D-Glucosamine 6-Phosphate; NAD; NADH; NADP; NADPH; Nicotinic acid adenine dinucleotide; Oxalacetic acid; Oxidized glutathione; Oxoglutaric acid; Phosphate; Phosphoribosyl pyrophosphate; Phosphoric acid; Pyrophosphate; Pyruvic acid; Succinic acid; Succinic acid semialdehyde; Water; Xanthylic acid; γ-Aminobutyric acid; γ-Glutamylcysteine

Steps
1. NAD + 2 Water + 1-Pyrroline-5-carboxylic acid <=> L-Glutamic acid + NADH; enzyme: Delta-1-pyrroline-5-carboxylate dehydrogenase, mitochondrial (ALDH4A1); EC 1.2.1.88; in Mitochondrion
2. L-Glutamic acid => Carbon dioxide + γ-Aminobutyric acid; enzyme: Glutamate decarboxylase 1 (GAD1); EC 4.1.1.15; in Cytoplasm
3. L-Cysteine + Adenosine triphosphate + L-Glutamic acid => Adenosine diphosphate ribose + γ-Glutamylcysteine + Phosphate; enzyme: Glutamate--cysteine ligase (GCLC, GCLM); EC 6.3.2.2; in Cytoplasm
4. Glycine + Adenosine triphosphate + γ-Glutamylcysteine => Glutathione + Adenosine diphosphate + Phosphate; enzyme: Glutathione synthetase (GSS); EC 6.3.2.3; in Cytoplasm
5. L-Glutamic acid + NAD + Water => Ammonia + Oxoglutaric acid + NADH; enzyme: Glutamate dehydrogenase 1, mitochondrial (GLUD1); EC 1.4.1.3; in Mitochondrion
6. Oxoglutaric acid + γ-Aminobutyric acid <=> L-Glutamic acid + Succinic acid semialdehyde; enzyme: 4-aminobutyrate aminotransferase, mitochondrial (ABAT); in Cytoplasm
7. NAD + Water + Succinic acid semialdehyde => Succinic acid + Hydrogen Ion + NADH; enzyme: Succinate-semialdehyde dehydrogenase, mitochondrial (ALDH8A1); EC 1.2.1.24; in Mitochondrion
8. 5-Phosphoribosylamine + L-Glutamic acid + Pyrophosphate <=> Water + Phosphoribosyl pyrophosphate + L-Glutamine; enzyme: Amidophosphoribosyltransferase (PPAT); EC 2.4.2.14; in Cytoplasm
9. tRNA(Gln) + L-Glutamine + Adenosine triphosphate => L-Glutaminyl-tRNA(Gln) + Adenosine monophosphate + Pyrophosphate; enzyme: Glutamine--tRNA ligase (QARS1); EC 6.1.1.18
10. Water + Nicotinic acid adenine dinucleotide + Adenosine triphosphate + L-Glutamine => Adenosine monophosphate + L-Glutamic acid + NAD + Pyrophosphate; enzyme: Glutamine-dependent NAD(+) synthetase (NADSYN1); EC 6.3.5.1; in Cytoplasm
11. Adenosine triphosphate + L-Glutamic acid + Ammonia => L-Glutamine + Adenosine diphosphate + Phosphate; enzyme: Glutamine synthetase; EC 6.3.1.2; in Cytoplasm
12. Water + Adenosine triphosphate + L-Glutamine + Xanthylic acid => Adenosine monophosphate + Guanosine monophosphate + L-Glutamic acid + Pyrophosphate; enzyme: GMP synthase [glutamine-hydrolyzing] (GMPS); EC 6.3.5.2; in Cytoplasm
13. Water + 2 Adenosine triphosphate + L-Glutamine + Carbonic acid => Carbamoyl phosphate + L-Glutamic acid + 2 Adenosine diphosphate + Phosphoric acid; enzyme: CAD protein (CAD); in Cytoplasm
14. L-Glutamine + Fructose 6-phosphate => Glucosamine 6-phosphate + L-Glutamic acid; enzyme: Glutamine--fructose-6-phosphate aminotransferase (GFPT2); EC 2.6.1.16; in Cytoplasm
15. Acetyl-CoA + Glucosamine 6-phosphate => N-Acetyl-D-Glucosamine 6-Phosphate + Coenzyme A; enzyme: Glucosamine 6-phosphate N-acetyltransferase (GNPNAT1); EC 2.3.1.4; in Cell Membrane
16. 3 N-Acetyl-D-Glucosamine 6-Phosphate + 3 Adenosine diphosphate ribose => 3 Adenosine triphosphate + 3 Chitin; enzyme: N-acetyl-D-glucosamine kinase (NAGK); EC 2.7.1.59; in Cytoplasm
17. L-Glutamine + Water => L-Glutamic acid + Ammonia; enzyme: Glutaminase 2 (GLS2); EC 3.5.1.2; in Mitochondrion
18. Oxoglutaric acid + Adenosine triphosphate + tRNA(Glu) => Adenosine monophosphate + L-Glutamyl-tRNA(Glu) + Pyrophosphate; enzyme: Glutamyl-tRNA synthetase 2, mitochondrial (EARS2); EC 6.1.1.17; in Cytoplasm
19. L-Aspartic acid + Oxoglutaric acid <=> L-Glutamic acid + Oxalacetic acid; enzyme: Aspartate aminotransferase, mitochondrial (GOT2); in Cytoplasm
20. L-Alanine + Oxoglutaric acid <=> Pyruvic acid + L-Glutamic acid; enzyme: Alanine aminotransferase 1 (GPT); EC 2.6.1.2; in Cytoplasm
21. Carbon dioxide + 2 Adenosine triphosphate + Ammonia + Water => Carbamoyl phosphate + Phosphoric acid + 2 Adenosine diphosphate; enzyme: Carbamoyl-phosphate synthase 1 (CPS1); EC 6.3.4.16; in Mitochondrion
22. Oxidized glutathione + NADPH <=> 2 Glutathione + NADP; enzyme: Glutathione reductase, mitochondrial (TXNRD2); EC 1.8.1.7; in Mitochondrion

Linked pathways
Histidine Metabolism (SMP0000044) via L-Glutamic acid; Pyrimidine Metabolism (SMP0000046) via Carbamoyl phosphate; Purine Metabolism (SMP0000050) via 5-Phosphoribosylamine; Urea Cycle (SMP0000059) via L-Glutamic acid; Glutathione Metabolism (SMP0000015) via L-Glutamic acid; Arginine and Proline Metabolism (SMP0000020) via 1-Pyrroline-5-carboxylic acid, γ-Aminobutyric acid

References
PMID 19393038, PMID 14659072, PMID 4735572, PMID 429360, PMID 7641080, PMID 16305752, PMID 446759, PMID 16573526, PMID 10447675, PMID 11561735